Taurine and hypotaurine metabolism - Pelosinus sp. UFO1
KEGG pathway puf00430
Organism: Pelosinus sp. UFO1 (Prokaryotes > Bacteria > other Bacillota > Pelosinus)
Derived from the reference map by orthology, which does not show that the pathway is active here.
Class: Metabolism > Metabolism of other amino acids

Phosphate acetyltransferase-acetate kinase pathway, acetyl-CoA => acetate (module M00579, complete in this genome)
1. Acetyl-CoA <=> Acetyl phosphate. Acetyl-CoA + Orthophosphate <=> CoA + Acetyl phosphate (R00230, EC 2.3.1.8). Catalysed by phosphate acetyltransferase: UFO1_3367, UFO1_4039; putative phosphotransacetylase: UFO1_1122, UFO1_2348.
2. Acetyl phosphate <=> Acetate. ATP + Acetate <=> ADP + Acetyl phosphate (R00315, EC 2.7.2.1). Catalysed by acetate kinase: UFO1_2057.

Further reactions
Taurine => 5-L-Glutamyl-taurine. (5-L-Glutamyl)-peptide + Taurine <=> Peptide + 5-L-Glutamyl-taurine (R01687, EC 2.3.2.2). Catalysed by gamma-glutamyltranspeptidase / glutathione hydrolase: UFO1_1464.
L-Alanine <=> Pyruvate. L-Alanine + NAD+ + H2O <=> Pyruvate + Ammonia + NADH + H+ (R00396, EC 1.4.1.1). Catalysed by alanine dehydrogenase: UFO1_3962, UFO1_4704.

Modules complete in this genome
Phosphate acetyltransferase-acetate kinase pathway, acetyl-CoA => acetate (M00579)
